One subsystem of 9597 (GEMsforTrophicLevels), a genome-scale metabolic model of Pan paniscus: 75 reactions and 49 genes.

reaction | equation | compartment | EC | gene rule | PMID
HMR 2472 | H+ + linolenoyl-CoA + NADPH + O2 => (6Z,9Z,12Z,15Z)-octadecatetraenoyl-CoA + 2 H2O + NADP+ | cytosol | 1.14.19.- | FADS3 or FADS2 or FADS1 | -
HMR_2475 | (6Z,9Z,12Z,15Z)-octadecatetraenoyl-CoA + H+ + malonyl-CoA => 3-keto-eicosa-8,11,14,17-all-cis-tetraenoyl-CoA + CO2 + CoA | cytosol | 2.3.1.199 | ELOVL6 or ELOVL5 or ELOVL2 or ELOVL3 or ELOVL4 or ELOVL1 or ELOVL7 | 10970790
HMR_2478 | 3-keto-eicosa-8,11,14,17-all-cis-tetraenoyl-CoA + H+ + NADPH => 3(S)-hydroxy-all-cis-8,11,14,17-eicosatetraenoyl-CoA + NADP+ | cytosol | 1.1.1.330 | HSD17B12 | 10970790
HMR_2480 | 3(S)-hydroxy-all-cis-8,11,14,17-eicosatetraenoyl-CoA => eicosa-(2E,8Z,11Z,14Z,17Z)-pentaenoyl-CoA + H2O | cytosol | 4.2.1.134 | HACD3 or HACD1 or HIGD2A or HACD4 or ENSPPAG00000039702 | 10970790
HMR_2482 | eicosa-(2E,8Z,11Z,14Z,17Z)-pentaenoyl-CoA + H+ + NADPH => (8Z,11Z,14Z,17Z)-eicosatetraenoyl-CoA + NADP+ | cytosol | 1.3.1.93 | TECR or TECRL | 10970790
HMR 2484 | (8Z,11Z,14Z,17Z)-eicosatetraenoyl-CoA + H+ + NADPH + O2 => (5Z,8Z,11Z,14Z,17Z)-eicosapentaenoyl-CoA + 2 H2O + NADP+ | cytosol | 1.14.19.- | FADS3 or FADS2 or FADS1 | -
HMR_2486 | (5Z,8Z,11Z,14Z,17Z)-eicosapentaenoyl-CoA + H+ + malonyl-CoA => 3-oxo-docosa-7,10,13,16,19-all-cis-pentaenoyl-CoA + CO2 + CoA | cytosol | 2.3.1.199 | ELOVL6 or ELOVL5 or ELOVL2 or ELOVL3 or ELOVL4 or ELOVL1 or ELOVL7 | 10970790
HMR_2489 | 3-oxo-docosa-7,10,13,16,19-all-cis-pentaenoyl-CoA + H+ + NADPH => 3(S)-hydroxy-docosa-7,10,13,16,19-all-cis-pentaenoyl-CoA + NADP+ | cytosol | 1.1.1.330 | HSD17B12 | 10970790
HMR_2491 | 3(S)-hydroxy-docosa-7,10,13,16,19-all-cis-pentaenoyl-CoA => 2-trans-7,10,13,16,19-all-cis-docosahexaenoyl-CoA + H2O | cytosol | 4.2.1.134 | HACD3 or HACD1 or HIGD2A or HACD4 or ENSPPAG00000039702 | 10970790
HMR_2493 | 2-trans-7,10,13,16,19-all-cis-docosahexaenoyl-CoA + H+ + NADPH => (7Z,10Z,13Z,16Z,19Z)-docosapentaenoyl-CoA + NADP+ | cytosol | 1.3.1.93 | TECR or TECRL | 10970790
HMR 2495 | (7Z,10Z,13Z,16Z,19Z)-docosapentaenoyl-CoA + H+ + NADPH + O2 => (4Z,7Z,10Z,13Z,16Z,19Z)-docosahexaenoyl-CoA + 2 H2O + NADP+ | cytosol | - | - | -
HMR_2497 | (7Z,10Z,13Z,16Z,19Z)-docosapentaenoyl-CoA + H+ + malonyl-CoA => 3-oxo-tetracosa-9,12,15,18,21-all-cis-pentaenoyl-CoA + CO2 + CoA | cytosol | 2.3.1.199 | ELOVL6 or ELOVL5 or ELOVL2 or ELOVL3 or ELOVL4 or ELOVL1 or ELOVL7 | 10970790
HMR_2499 | 3-oxo-tetracosa-9,12,15,18,21-all-cis-pentaenoyl-CoA + H+ + NADPH => 3(S)-hydroxy-tetracosa-9,12,15,18,21-all-cis-pentaenoyl-CoA + NADP+ | cytosol | 1.1.1.330 | HSD17B12 | 10970790
HMR_2501 | 3(S)-hydroxy-tetracosa-9,12,15,18,21-all-cis-pentaenoyl-CoA => 2-trans-9,12,15,18,21-all-cis-tetracosahexaenoyl-CoA + H2O | cytosol | 4.2.1.134 | HACD3 or HACD1 or HIGD2A or HACD4 or ENSPPAG00000039702 | 10970790
HMR_2503 | 2-trans-9,12,15,18,21-all-cis-tetracosahexaenoyl-CoA + H+ + NADPH => (9Z,12Z,15Z,18Z,21Z)-tetracosapentaenoyl-CoA + NADP+ | cytosol | 1.3.1.93 | TECR or TECRL | 10970790
HMR_2505 | (9Z,12Z,15Z,18Z,21Z)-tetracosapentaenoyl-CoA + H+ + NADH + O2 => (6Z,9Z,12Z,15Z,18Z,21Z)-tetracosahexaenoyl-CoA + 2 H2O + NAD+ | cytosol | 1.14.19.3 | FADS3 or FADS2 or FADS1 | -
HMR_2515 | (8Z,11Z,14Z,17Z)-eicosatetraenoyl-CoA + H+ + malonyl-CoA => 3-oxo-docosa-10,13,16,19-all-cis-tetraenoyl-CoA + CO2 + CoA | cytosol | 2.3.1.199 | ELOVL6 or ELOVL5 or ELOVL2 or ELOVL3 or ELOVL4 or ELOVL1 or ELOVL7 | 10970790
HMR_2516 | 3-oxo-docosa-10,13,16,19-all-cis-tetraenoyl-CoA + H+ + NADPH => 3(S)-hydroxy-docosa-10,13,16,19-all-cis-tetraenoyl-CoA + NADP+ | cytosol | 1.1.1.330 | HSD17B12 | 10970790
HMR_2518 | 3(S)-hydroxy-docosa-10,13,16,19-all-cis-tetraenoyl-CoA => H2O + trans,cis,cis,cis,cis-2,10,13,16,19-docosapentaenoyl-CoA | cytosol | 4.2.1.134 | HACD3 or HACD1 or HIGD2A or HACD4 or ENSPPAG00000039702 | 10970790
HMR_2520 | H+ + NADPH + trans,cis,cis,cis,cis-2,10,13,16,19-docosapentaenoyl-CoA => 10,13,16,19-docosatetraenoyl-CoA + NADP+ | cytosol | 1.3.1.93 | TECR or TECRL | 10970790
HMR_2522 | 10,13,16,19-docosatetraenoyl-CoA + H+ + malonyl-CoA => 3-oxo-tetracosa-12,15,18,21-all-cis-tetraenoyl-CoA + CO2 + CoA | cytosol | 2.3.1.199 | ELOVL6 or ELOVL5 or ELOVL2 or ELOVL3 or ELOVL4 or ELOVL1 or ELOVL7 | 10970790
HMR_2524 | 3-oxo-tetracosa-12,15,18,21-all-cis-tetraenoyl-CoA + H+ + NADPH => 3(S)-hydroxy-tetracosa-12,15,18,21-all-cis-tetraenoyl-CoA + NADP+ | cytosol | 1.1.1.330 | HSD17B12 | 10970790
HMR_2526 | 3(S)-hydroxy-tetracosa-12,15,18,21-all-cis-tetraenoyl-CoA => H2O + trans,cis,cis,cis,cis-2,12,15,18,21-tetracosapentaenoyl-CoA | cytosol | 4.2.1.134 | HACD3 or HACD1 or HIGD2A or HACD4 or ENSPPAG00000039702 | 10970790
HMR_2528 | H+ + NADPH + trans,cis,cis,cis,cis-2,12,15,18,21-tetracosapentaenoyl-CoA => 12,15,18,21-tetracosatetraenoyl-CoA + NADP+ | cytosol | 1.3.1.93 | TECR or TECRL | 10970790
HMR_2510 | (6Z,9Z,12Z,15Z,18Z,21Z)-tetracosahexaenoyl-CoA + O2 => delta2-THA-CoA + H2O2 | peroxisome | 1.3.3.6 | ACOX3 or ACOX1 | 11734209
HMR_2511 | delta2-THA-CoA + H2O => 3-hydroxy-THA-CoA | peroxisome | 4.2.1.17 | ECI1 and ECI2 and EHHADH and HADHA | 11734209
HMR_2512 | 3-hydroxy-THA-CoA + NAD+ => 3-keto-THA-CoA + H+ + NADH | peroxisome | 1.1.1.35, 1.1.1.211 | EHHADH and HSD17B4 and ACAA1 | 11734209
HMR_2513 | 3-keto-THA-CoA + CoA => (4Z,7Z,10Z,13Z,16Z,19Z)-docosahexaenoyl-CoA + acetyl-CoA | peroxisome | 2.3.1.16 | MYO5B and ACAA1 | 11734209
Very-Long-Chain 3-Oxoacyl Coenzyme A Synthase | H+ + linolenoyl-CoA + malonyl-CoA => 3-oxoeicosa-cis,cis,cis-11,14,17-trienoyl-CoA + CO2 + CoA | cytosol | 2.3.1.199 | ELOVL6 or ELOVL5 or ELOVL2 or ELOVL3 or ELOVL4 or ELOVL1 or ELOVL7 | 10970790
Very-Long-Chain 3-Oxoacyl Coenzyme A Reductase | 3-oxoeicosa-cis,cis,cis-11,14,17-trienoyl-CoA + H+ + NADPH => (3S)-hydroxy-eicosa-cis,cis,cis-11,14,17-trienoyl-CoA + NADP+ | cytosol | 1.1.1.330 | HSD17B12 | 10970790
Very-Long-Chain (3R)-3-Hydroxyacyl Coenzyme A Dehydratase | (3S)-hydroxy-eicosa-cis,cis,cis-11,14,17-trienoyl-CoA => H2O + trans,cis,cis,cis-2,11,14,17-eicosatetraenoyl-CoA | cytosol | 4.2.1.134 | HACD3 or HACD1 or HIGD2A or HACD4 or ENSPPAG00000039702 | 10970790
Very-Long-Chain Enoyl Coenzyme A Reductase | H+ + NADPH + trans,cis,cis,cis-2,11,14,17-eicosatetraenoyl-CoA => (11Z,14Z,17Z)-eicosatrienoyl-CoA + NADP+ | cytosol | 1.3.1.93 | TECR or TECRL | 10970790
Very-Long-Chain 3-Oxoacyl Coenzyme A Synthase | (11Z,14Z,17Z)-eicosatrienoyl-CoA + H+ + malonyl-CoA => 3-oxo-docosa-13,16,19-all-cis-trienoyl-CoA + CO2 + CoA | cytosol | 2.3.1.199 | ELOVL6 or ELOVL5 or ELOVL2 or ELOVL3 or ELOVL4 or ELOVL1 or ELOVL7 | 10970790
Very-Long-Chain 3-Oxoacyl Coenzyme A Reductase | 3-oxo-docosa-13,16,19-all-cis-trienoyl-CoA + H+ + NADPH => 3(S)-hydroxy-docosa-13,16,19-all-cis-trienoyl-CoA + NADP+ | cytosol | 1.1.1.330 | HSD17B12 | 10970790
Very-Long-Chain (3R)-3-Hydroxyacyl Coenzyme A Dehydratase | 3(S)-hydroxy-docosa-13,16,19-all-cis-trienoyl-CoA => H2O + trans,cis,cis,cis-2,13,16,19-docosatetraenoyl-CoA | cytosol | 4.2.1.134 | HACD3 or HACD1 or HIGD2A or HACD4 or ENSPPAG00000039702 | 10970790
Very-Long-Chain Enoyl Coenzyme A Reductase | H+ + NADPH + trans,cis,cis,cis-2,13,16,19-docosatetraenoyl-CoA => 13,16,19-docosatrienoyl-CoA + NADP+ | cytosol | 1.3.1.93 | TECR or TECRL | 10970790
HMR_2544 | EPA + O2 => 5(S)-HpEPE | cytosol | 1.13.11.34 | ALOX5 | 10617998
HMR_2545 | 5(S)-HEPE + H2O <=> 5(S)-HpEPE + 2 H+ | cytosol | - | - | 6330066
HMR_2549 | 5(S)-HpEPE <=> H2O + leukotriene A5 | cytosol | - | - | 8847485
HMR_2550 | H2O + leukotriene A5 => 5,12-dihydroxy-(6E)-LTB5 | cytosol | - | - | 8847485
HMR_2551 | H2O + leukotriene A5 <=> leukotriene B5 | cytosol | 3.3.2.6 | LTA4H | 6330066, 6096400
HMR_2553 | H+ + leukotriene B5 + NADPH + O2 => 20-hydroxy-LTB5 + H2O + NADP+ | cytosol | 1.14.13.30 | CYP4F11 or CYP4F2 or CYP4F8 or CYP4F3 or CYP4F22 | 8847485
HMR_2552 | GSH + leukotriene A5 <=> leukotriene C5 | cytosol | 4.4.1.20 | LTC4S | 6096400, 6330066
HMR_2556 | H2O + leukotriene C5 <=> glutamate + leukotriene D5 | cytosol | 2.3.2.2 | GGT5 or GGT7 or GGT6 | 6096400, 6330066
HMR_2546 | 5(S)-HEPE + NADP+ <=> 5-oxo-EPE + H+ + NADPH | cytosol | 1.1.1.184 | CBR3 or CBR1 or DHRS4 | 8847485
HMR_2548 | 5(S)-HEPE + NADP+ <=> 5-oxo-EPE + H+ + NADPH | peroxisome | 1.1.1.184 | CBR3 or CBR1 or DHRS4 | 8847485
HMR_2555 | H+ + leukotriene B5 + NADPH + O2 => 20-hydroxy-LTB5 + H2O + NADP+ | endoplasmic reticulum | 1.14.13.30 | CYP4F11 or CYP4F2 or CYP4F8 or CYP4F3 or CYP4F22 | 8847485
HMR_2557 | EPA + O2 => 15(R)-HpEPE | cytosol | 1.14.99.1 | PTGS1 or PTGS2 | 11034610
HMR 2558 | 15(R)-HpEPE => 15(S)-HpEPE | cytosol | - | - | -
HMR_2559 | 15(S)-HEPE + H2O <=> 15(S)-HpEPE + 2 H+ | cytosol | - | - | 11034610
HMR 2560 | 15(R)-HEPE + H2O <=> 15(R)-HpEPE + 2 H+ | cytosol | - | - | -
HMR_2561 | 15(R)-HEPE + O2 => 5(S),6(S)-epoxy-15(R)-HEPE + H2O | cytosol | 1.13.11.34 | ALOX5 | -
HMR_2562 | 5(S),6(S)-epoxy-15(R)-HEPE + H2O => 15-epi-lipoxin B5 | cytosol | 3.3.2.9, 3.3.2.10 | EPHX2 or EPHX1 | 11034610
HMR_2563 | 5(S),6(S)-epoxy-15(R)-HEPE + H2O => 15-epi-lipoxin A5 | cytosol | 3.3.2.9, 3.3.2.10 | EPHX2 or EPHX1 | 11034610
HMR_2565 | EPA + O2 => 5(S)-HpEPE | nucleus | 1.13.11.34 | ALOX5 | 10617998
HMR_2566 | EPA + O2 => 15(R)-HpEPE | nucleus | 1.14.99.1 | PTGS1 or PTGS2 | 11034610
HMR_2567 | 15(R)-HEPE + H2O <=> 15(R)-HpEPE + 2 H+ | nucleus | - | - | -
HMR_2568 | 15(R)-HEPE + O2 => 5(S),6(S)-epoxy-15(R)-HEPE + H2O | nucleus | 1.13.11.34 | ALOX5 | 11034610
HMR_2570 | EPA + O2 => 15(R)-HpEPE | endoplasmic reticulum | 1.14.99.1 | PTGS1 or PTGS2 | 11034610
HMR 2571 | 15(R)-HEPE + H2O <=> 15(R)-HpEPE + 2 H+ | endoplasmic reticulum | - | - | -
HMR_2572 | 15(R)-HEPE + O2 => 5(S),6(S)-epoxy-15(R)-HEPE + H2O | endoplasmic reticulum | 1.13.11.34 | ALOX5 | 11034610
HMR_2573 | 5(S),6(S)-epoxy-15(R)-HEPE + H2O => 15-epi-lipoxin A5 | endoplasmic reticulum | 3.3.2.9, 3.3.2.10 | EPHX2 or EPHX1 | 11034610
HMR_2574 | 5(S),6(S)-epoxy-15(R)-HEPE + H2O => 15-epi-lipoxin B5 | endoplasmic reticulum | 3.3.2.9, 3.3.2.10 | EPHX2 or EPHX1 | 11034610
HMR_2576 | EPA + O2 => 15(R)-HpEPE | peroxisome | 1.14.99.1 | PTGS1 or PTGS2 | 11034610
HMR_2577 | 15(R)-HEPE + H2O <=> 15(R)-HpEPE + 2 H+ | peroxisome | - | - | -
HMR_2578 | 15(R)-HEPE + O2 => 5(S),6(S)-epoxy-15(R)-HEPE + H2O | peroxisome | 1.13.11.34 | ALOX5 | -
HMR_2579 | 5(S),6(S)-epoxy-15(R)-HEPE + H2O => 15-epi-lipoxin A5 | peroxisome | 3.3.2.9, 3.3.2.10 | EPHX2 or EPHX1 | 11034610
HMR_2580 | 5(S),6(S)-epoxy-15(R)-HEPE + H2O => 15-epi-lipoxin B5 | peroxisome | 3.3.2.9, 3.3.2.10 | EPHX2 or EPHX1 | 11034610
Prostaglandin-Endoperoxide Synthase | EPA + H+ + NADPH + 2 O2 => H2O + NADP+ + PGH3 | cytosol | 1.14.99.1 | PTGS1 or TBCB or PTGS2 | -
HMR_2583 | PGH3 <=> prostaglandin E3 | cytosol | 5.3.99.3 | PTGES3 or PTGES2 or PTGES | 12234478
HMR_2582 | EPA + H+ + NADPH + 2 O2 => H2O + NADP+ + PGH3 | nucleus | 1.14.99.1 | PTGS1 or TBCB or PTGS2 | -
HMR_2584 | PGH3 <=> prostaglandin E3 | nucleus | 5.3.99.3 | PTGES3 or PTGES2 or PTGES | 12234478
HMR_2586 | (18R)-HEPE + O2 => 5,6-epoxy,(18R)-HEPE + H2O | cytosol | 1.13.11.34 | ALOX5 | -
HMR_2587 | 5,12,18R-TriHEPE <=> 5,6-epoxy,(18R)-HEPE + H2O | cytosol | - | - | 11034610
HMR_2588 | (18R)-hydroxy-(5Z,8Z,11Z,14Z,16E)-eicosapentaenoic acid + O2 <=> 5,6-epoxy,(18R)-HEPE + H2O | cytosol | 1.13.11.34 | ALOX5 | 11034610

Subsystem: Omega-3 fatty acid metabolism